Vesicle trafficking > anterograde trafficking > vesicle tethering
Chenopodium quinoa, MapMan bin assignment (MapMan store resource 546)

Identifier: 22.1.3
Parent bin: Vesicle trafficking > anterograde trafficking
Child terms with annotated genes: Vesicle trafficking > anterograde trafficking > vesicle tethering > TRAPP-I tethering complex (11)

Vesicle trafficking > anterograde trafficking > vesicle tethering > TRAPP-I tethering complex (11):
- aur62000434-ra
- aur62000928-ra
- aur62004123-ra
- aur62005042-ra
- aur62006779-ra
- aur62007507-ra
- aur62013718-ra
- aur62022430-ra
- aur62030012-ra
- aur62039306-ra
- aur62039960-ra
